NAD Metabolism in Desulfocarbo indianensis SCBM
Subsystem of EMBL GEMs Desulfocarbo indianensis SCBM, a genome-scale metabolic model of Desulfocarbo indianensis SCBM. It holds 6 reactions and 4 genes.
The model file names no subsystems; reactions are grouped by the subsystem or pathway that their identifiers have in BiGG, VMH, KEGG or MetaCyc, so a group may be only a fragment of its pathway.

- ATP + Deamino-NAD+ + L-Glutamine + H2O -> AMP + L-Glutamate + H+ + NAD+ + Diphosphate in the cytosol. Nicotinate-mononucleotide adenylyltransferase (EC 6.3.5.1), encoded by WP_049674716.1.
- H2O + NMN -> Phosphate + N Ribosylnicotinamide C11H15N2O5 in the cytosol. Nicotinamide ribonucleotide phosphohydrolase (EC 3.1.3.5), encoded by WP_049674064.1 or WP_049674631.1.
- Phosphate + N Ribosylnicotinamide C11H15N2O5 <-> H+ + Nicotinamide + Alpha-D-Ribose 1-phosphate in the cytosol. Purine nucleoside phosphorylase (EC 2.4.2.1), encoded by WP_049673141.1.
- H+ + Nicotinate + Alpha-D-Ribose 1-phosphate -> Phosphate + Nicotinate D-ribonucleoside in the cytosol. Nucleotide phosphatase (EC 2.4.2.1), encoded by WP_049673141.1.
- ATP + Nicotinate D-ribonucleoside -> ADP + H+ + Nicotinate D-ribonucleotide in the cytosol. Nicotinate D-ribonucleotide synthase (ATP) (EC 2.7.1.173), encoded by WP_049674631.1.
- H2O + Nicotinate D-ribonucleotide -> Phosphate + Nicotinate D-ribonucleoside in the cytosol. 5'-nucleotidase (EC 3.1.3.5), encoded by WP_049674064.1.